L-proline biosynthesis in Piaya cayana

Class: Amino-acid biosynthesis. Proteins placed by automatic annotation (unreviewed entries).

Sub-pathway: L-glutamate 5-semialdehyde from L-ornithine
Step 1 of 1: ornithine aminotransferase (EC 2.6.1.13). Genes: Oat (PIACAY_R02185, A0A850WJ34)
  a 2-oxocarboxylate + L-ornithine = L-glutamate 5-semialdehyde + an L-alpha-amino acid [RHEA:13877]
  L-ornithine + 2-oxoglutarate = L-glutamate 5-semialdehyde + L-glutamate [RHEA:25160]

Sub-pathway: L-proline from L-glutamate 5-semialdehyde
Step 1 of 1: pyrroline-5-carboxylate reductase (EC 1.5.1.2). Genes: Pycr2 (PIACAY_R05689, A0A850XJ82)
  L-proline + NAD(+) = (S)-1-pyrroline-5-carboxylate + NADH + 2 H(+) [RHEA:14105]
  L-proline + NADP(+) = (S)-1-pyrroline-5-carboxylate + NADPH + 2 H(+) [RHEA:14109]
Step 1 of 1: pyrroline-5-carboxylate reductase (EC 1.5.1.2). Genes: Pycr3 (PIACAY_R08490, A0A850WPL3)
  L-proline + NADP(+) = (S)-1-pyrroline-5-carboxylate + NADPH + 2 H(+) [RHEA:14109]
  L-proline + NAD(+) = (S)-1-pyrroline-5-carboxylate + NADH + 2 H(+) [RHEA:14105]
